# Ether lipid metabolism - Neisseria musculi
KEGG pathway nmus00565
Organism: Neisseria musculi (Prokaryotes > Bacteria > Betaproteobacteria > Neisseria)
The steps and any description are KEGG's general ones. This genome's genes are matched to them by orthology.
Class: Metabolism > Lipid metabolism

[Reactions]
* O-1-Alk-1-enyl-2-acyl-sn-glycero-3-phosphoethanolamine => 1-(1-Alkenyl)-sn-glycero-3-phosphoethanolamine. O-1-Alk-1-enyl-2-acyl-sn-glycero-3-phosphoethanolamine + H2O <=> 1-(1-Alkenyl)-sn-glycero-3-phosphoethanolamine + Carboxylate (R07379, EC 3.1.1.4). Catalysed by phospholipase A1/A2: H7A79_2704.
* 1-Radyl-2-acyl-sn-glycero-3-phosphocholine => 1-Organyl-2-lyso-sn-glycero-3-phosphocholine. 1-Radyl-2-acyl-sn-glycero-3-phosphocholine + H2O <=> 1-Organyl-2-lyso-sn-glycero-3-phosphocholine + Carboxylate (R07387, EC 3.1.1.4). Catalysed by phospholipase A1/A2: H7A79_2704.
